# Novobiocin biosynthesis - Streptomyces glycanivorans
KEGG pathway sgly00401
Organism: Streptomyces glycanivorans (Prokaryotes > Bacteria > Actinomycetota > Streptomyces)
Derived from the reference map by orthology, which does not show that the pathway is active here.
Only part of this genome's gene assignments is listed here.
Class: Metabolism > Biosynthesis of other secondary metabolites

Reactions:
L-Tyrosine <=> 3-(4-Hydroxyphenyl)pyruvate. L-Tyrosine + 2-Oxoglutarate <=> 3-(4-Hydroxyphenyl)pyruvate + L-Glutamate (R00734, EC 2.6.1.1, 2.6.1.9). Catalysed by aspartate aminotransferase: P8A20_14615, P8A20_28300; histidinol-phosphate aminotransferase: hisC (P8A20_17865), P8A20_27455, cobC (P8A20_28540).
